Aromatic Compounds Degradation, B Ketoadipate pathway in Caballeronia glebae
Subsystem of EMBL GEMs Caballeronia glebae, a genome-scale metabolic model of Caballeronia glebae. It holds 16 reactions and 21 genes.
The model file names no subsystems; reactions are grouped by the subsystem or pathway that their identifiers have in BiGG, VMH, KEGG or MetaCyc, so a group may be only a fragment of its pathway.

1. 4 hydroxybenzoate NADPHoxygen oxidoreductase  3 hydroxylating, EC 1.14.13.33
   4-Hydroxybenzoate + H+ + NADPH + O2 -> H2O + NADP+ + 3,4-Dihydroxybenzoate  (cytosol)
   Genes: WP_086973447.1

2. Protocatechuate 3 4 dioxygenase, EC 1.13.11.3
   O2 + 3,4-Dihydroxybenzoate -> 2 H+ + Cis,cis-Butadiene-1,2,4-tricarboxylate  (cytosol)
   Genes: WP_086964816.1 and WP_086964818.1

3. MUCCY kt, EC 5.5.1.2
   H+ + Cis,cis-Butadiene-1,2,4-tricarboxylate -> 4-Carboxymuconolactone  (cytosol)
   Genes: WP_086972519.1

4. 4CMLCL kt, EC 4.1.1.44
   H+ + 4-Carboxymuconolactone -> CO2 + 5-Oxo-4,5-dihydrofuran-2-acetate  (cytosol)
   Genes: WP_086972521.1

5. Mucolactone isomerase, EC 5.3.3.4
   Mucolactone <-> 5-Oxo-4,5-dihydrofuran-2-acetate  (cytosol)
   Genes: WP_086968489.1

6. 3-oxoadipate enol-lactone hydrolase, EC 3.1.1.24
   H2O + 5-Oxo-4,5-dihydrofuran-2-acetate -> H+ + 3-Oxoadipate  (cytosol)
   Genes: WP_086972520.1

7. 3-oxoadipate CoA-transferase, EC 2.8.3.6
   Succinyl-CoA + 3-Oxoadipate -> 3-Oxoadipyl-CoA + Succinate  (cytosol)
   Genes: WP_086972516.1 and WP_086972517.1

8. Benzoate 1,2-dioxygenase, EC 1.14.12.10
   H+ + NADH + O2 + Benzoate -> NAD+ + Cis-1,2-Dihydroxycyclohexa-3,5-diene-1-carboxylate  (cytosol)
   Genes: (WP_086968500.1 and WP_086968502.1) or (WP_086968498.1 and WP_086968500.1 and WP_086968502.1)

9. 1,2-dihydrodihydroxybenzoate dehydrogenase, EC 1.3.1.25
   NAD+ + Cis-1,2-Dihydroxycyclohexa-3,5-diene-1-carboxylate -> CO2 + NADH + Catechol  (cytosol)
   Genes: WP_086968504.1

10. Catechol 1,2-dioxygenase;, EC 1.13.11.1
   O2 + Catechol -> 2 H+ + Cis,cis-Muconate  (cytosol)
   Genes: WP_086968496.1

11. Muconate cycloisomerase, EC 5.5.1.1
   H+ + Cis,cis-Muconate <-> Mucolactone  (cytosol)
   Genes: WP_086966678.1 or WP_086968491.1

12. Dehydroshikimate dehydratase, EC 4.2.1.118
   3-Dehydroshikimate -> H2O + 3,4-Dihydroxybenzoate  (cytosol)
   Genes: WP_086973136.1

13. Feruloyl coenzyme A synthetase  AMP forming, EC 6.2.1.34
   ATP + CoA + Ferulate -> AMP + Diphosphate + Feruloyl-CoA  (cytosol)
   Genes: WP_086971888.1

14. Enoyl coa hydratasealdolase, EC 4.1.2.41
   H2O + Feruloyl-CoA -> Acetyl-CoA + Vanillin  (cytosol)

15. VanillinNAD oxidoreductase, EC 1.2.1.67
   H2O + NAD+ + Vanillin -> 2 H+ + NADH + Vanillate  (cytosol)
   Genes: WP_086973331.1

16. Vanillateoxygen oxidoreductase  demethylating, EC 1.14.13.82
   H+ + NADH + O2 + Vanillate -> Formaldehyde + H2O + NAD+ + 3,4-Dihydroxybenzoate  (cytosol)
   Genes: WP_086968733.1 and WP_086971495.1